A KEGG organism pathway
Organism: Mycoplasma seminis (Prokaryotes > Bacteria > Mycoplasmatota > Mycoplasma)
The steps and any description are KEGG's general ones. This genome's genes are matched to them by orthology.

Reaction sequence 1 (genes listed for only part of it)
1. CO2 + D-Ribulose 1,5-bisphosphate => 3-Phospho-D-glycerate. Reaction R00024. No gene is listed for this step.
2. 3-Phospho-D-glycerate => 3-Phospho-D-glyceroyl phosphate. ATP + 3-Phospho-D-glycerate <=> ADP + 3-Phospho-D-glyceroyl phosphate (R01512, EC 2.7.2.3). Catalysed by phosphoglycerate kinase: Q8852_01710.
3. 3-Phospho-D-glyceroyl phosphate => D-Glyceraldehyde 3-phosphate. D-Glyceraldehyde 3-phosphate + Orthophosphate + NAD+ <=> 3-Phospho-D-glyceroyl phosphate + NADH + H+ (R01061, EC 1.2.1.12). Catalysed by glyceraldehyde 3-phosphate dehydrogenase (phosphorylating): gap (Q8852_01835).
4. D-Glyceraldehyde 3-phosphate <=> Glycerone phosphate (R01015, EC 5.3.1.1). Catalysed by triosephosphate isomerase (TIM): tpiA (Q8852_03390).
5. D-Glyceraldehyde 3-phosphate + Glycerone phosphate => D-Fructose 1,6-bisphosphate. D-Fructose 1,6-bisphosphate <=> Glycerone phosphate + D-Glyceraldehyde 3-phosphate (R01068, EC 4.1.2.13). Catalysed by fructose-bisphosphate aldolase, class II: fba (Q8852_00805).
6. D-Fructose 1,6-bisphosphate => D-Fructose 6-phosphate. Reaction R00762. No gene is listed for this step.
7. D-Fructose 6-phosphate + D-Glyceraldehyde 3-phosphate => D-Erythrose 4-phosphate + D-Xylulose 5-phosphate. Reaction R01067. No gene is listed for this step.
8. D-Erythrose 4-phosphate + Glycerone phosphate => Sedoheptulose 1,7-bisphosphate. Sedoheptulose 1,7-bisphosphate <=> Glycerone phosphate + D-Erythrose 4-phosphate (R01829, EC 4.1.2.13). Catalysed by fructose-bisphosphate aldolase, class II: fba.
9. From the product of step 7: D-Erythrose 4-phosphate + D-Fructose 6-phosphate => Sedoheptulose 7-phosphate + D-Glyceraldehyde 3-phosphate. Reaction R08575. No gene is listed for this step.
10. From the product of step 8: Sedoheptulose 1,7-bisphosphate => Sedoheptulose 7-phosphate. Reaction R01845. No gene is listed for this step.
11. Sedoheptulose 7-phosphate + D-Glyceraldehyde 3-phosphate => D-Ribose 5-phosphate + D-Xylulose 5-phosphate. Reaction R01641. No gene is listed for this step.
12. D-Ribose 5-phosphate <=> D-Ribulose 5-phosphate (R01056, EC 5.3.1.6). Catalysed by ribose 5-phosphate isomerase B: Q8852_01070.
13. From the product of step 11: D-Xylulose 5-phosphate => D-Ribulose 5-phosphate. D-Ribulose 5-phosphate <=> D-Xylulose 5-phosphate (R01529, EC 5.1.3.1). Catalysed by ribulose-phosphate 3-epimerase: Q8852_03845.
14. D-Ribulose 5-phosphate => D-Ribulose 1,5-bisphosphate. Reaction R01523. No gene is listed for this step.

This pathway is Carbon fixation in photosynthetic organisms - Mycoplasma seminis.
KEGG pathway mses00710
Class: Metabolism > Energy metabolism
